(S)-allantoin degradation in Bacillus tequilensis

Class: Nitrogen metabolism. Proteins placed by automatic annotation (unreviewed entries).

Sub-pathway: allantoate from (S)-allantoin
Step 1 of 1: allantoinase (EC 3.5.2.5). Genes: allB (G4P54_16515, A0A6H0WL81)
  (S)-allantoin + H2O = allantoate + H(+) [RHEA:17029]
